Glycine, serine and threonine metabolism - Cryobacterium sp. LW097
KEGG pathway cry00260
Organism: Cryobacterium sp. LW097 (Prokaryotes > Bacteria > Actinomycetota > Cryobacterium)
Genes are placed on KEGG's reference pathway by orthology. The organism may not use every step.
Class: Metabolism > Amino acid metabolism

Threonine biosynthesis, aspartate => homoserine => threonine (module M00018, complete in this genome)
1. L-Aspartate => 4-Phospho-L-aspartate. ATP + L-Aspartate <=> ADP + 4-Phospho-L-aspartate (R00480, EC 2.7.2.4). Catalysed by aspartate kinase: B7495_02275.
2. 4-Phospho-L-aspartate => L-Aspartate 4-semialdehyde. L-Aspartate 4-semialdehyde + Orthophosphate + NADP+ <=> 4-Phospho-L-aspartate + NADPH + H+ (R02291, EC 1.2.1.11). Catalysed by aspartate-semialdehyde dehydrogenase: B7495_02280.
3. L-Aspartate 4-semialdehyde <=> L-Homoserine. L-Homoserine + NAD+ <=> L-Aspartate 4-semialdehyde + NADH + H+ (R01773, EC 1.1.1.3). Catalysed by homoserine dehydrogenase: B7495_04005. Alternatively: L-Homoserine + NADP+ <=> L-Aspartate 4-semialdehyde + NADPH + H+ (R01775, EC 1.1.1.3). Catalysed by homoserine dehydrogenase: B7495_04005.
4. L-Homoserine => O-Phospho-L-homoserine. ATP + L-Homoserine <=> ADP + O-Phospho-L-homoserine (R01771, EC 2.7.1.39). Catalysed by homoserine kinase: B7495_04015.
5. O-Phospho-L-homoserine => L-Threonine. O-Phospho-L-homoserine + H2O <=> L-Threonine + Orthophosphate (R01466, EC 4.2.3.1). Catalysed by threonine synthase: B7495_04010.

Serine biosynthesis, glycerate-3P => serine (module M00020, complete in this genome)
1. 3-Phospho-D-glycerate <=> 3-Phosphonooxypyruvate. 3-Phospho-D-glycerate + NAD+ <=> 3-Phosphonooxypyruvate + NADH + H+ (R01513, EC 1.1.1.95). Catalysed by D-3-phosphoglycerate dehydrogenase / 2-oxoglutarate reductase: B7495_11285.
2. 3-Phosphonooxypyruvate <=> O-Phospho-L-serine. O-Phospho-L-serine + 2-Oxoglutarate <=> 3-Phosphonooxypyruvate + L-Glutamate (R04173, EC 2.6.1.52). Catalysed by phosphoserine aminotransferase: B7495_13435.
3. O-Phospho-L-serine => L-Serine. O-Phospho-L-serine + H2O <=> L-Serine + Orthophosphate (R00582, EC 3.1.3.3). Catalysed by phosphoserine phosphatase: serB (B7495_08725).

Glycine cleavage system (module M00621, complete in this genome)
1. Glycine + Lipoylprotein <=> [Protein]-S8-aminomethyldihydrolipoyllysine + CO2 (R03425, EC 1.4.4.2). Catalysed by glycine cleavage system P protein (glycine dehydrogenase): gcvP (B7495_05025).
2. [Protein]-S8-aminomethyldihydrolipoyllysine + Tetrahydrofolate <=> Dihydrolipoylprotein + 5,10-Methylenetetrahydrofolate + Ammonia (R04125, EC 2.1.2.10). Catalysed by glycine cleavage system T protein (aminomethyltransferase): gcvT (B7495_05015).
3. Dihydrolipoylprotein => Lipoylprotein. Dihydrolipoylprotein + NAD+ <=> Lipoylprotein + NADH + H+ (R03815, EC 1.8.1.4). Catalysed by dihydrolipoyl dehydrogenase: lpdA (B7495_08320).
4. From the substrate of step 2: Glycine + Tetrahydrofolate => Ammonia + 5,10-Methylenetetrahydrofolate. Glycine + Tetrahydrofolate + NAD+ <=> 5,10-Methylenetetrahydrofolate + Ammonia + CO2 + NADH + H+ (R01221, EC 1.4.1.27). Catalysed by glycine cleavage system P protein (glycine dehydrogenase): gcvP; dihydrolipoyl dehydrogenase: lpdA; glycine cleavage system T protein (aminomethyltransferase): gcvT; glycine cleavage system H protein: gcvH (B7495_05020).

Betaine degradation, bacteria, betaine => pyruvate (module M00975, partly present)
1. Betaine => N,N-Dimethylglycine. Reaction R13016. No gene is listed for this step.
2. N,N-Dimethylglycine => Sarcosine. Reaction R01564 or R01565 or R13028. No gene is listed for this step.
3. Sarcosine => Glycine. Sarcosine + H2O + Oxygen <=> Glycine + Formaldehyde + Hydrogen peroxide (R00610, EC 1.5.3.1). Catalysed by sarcosine oxidase: B7495_03655.
4. Glycine <=> L-Serine. 5,10-Methylenetetrahydrofolate + Glycine + H2O <=> Tetrahydrofolate + L-Serine (R00945, EC 2.1.2.1). Catalysed by glycine hydroxymethyltransferase: B7495_13805.
5. L-Serine => Pyruvate. L-Serine <=> Pyruvate + Ammonia (R00220, EC 4.3.1.17, 4.3.1.19). Catalysed by L-serine dehydratase: B7495_11950; threonine dehydratase: B7495_11640.

Further reactions
- L-Serine + L-Homocysteine => L-Cystathionine. L-Serine + L-Homocysteine <=> L-Cystathionine + H2O (R01290, EC 4.2.1.22). Catalysed by cystathionine beta-synthase: B7495_01645.
- Betaine aldehyde => Betaine. Betaine aldehyde + NAD+ + H2O <=> Betaine + NADH + 2 H+ (R02565, EC 1.2.1.8). Catalysed by betaine-aldehyde dehydrogenase: B7495_04180, B7495_16655.
- Betaine aldehyde => Betaine. Betaine aldehyde + NADP+ + H2O <=> Betaine + NADPH + 2 H+ (R02566, EC 1.2.1.8). Catalysed by betaine-aldehyde dehydrogenase: B7495_04180, B7495_16655.
- L-Threonine <=> Glycine. L-Threonine <=> Glycine + Acetaldehyde (R00751, EC 4.1.2.48). Catalysed by threonine aldolase: B7495_16585.
- Aminoacetone => Methylglyoxal. Aminoacetone + H2O + Oxygen <=> Methylglyoxal + Ammonia + Hydrogen peroxide (R02529, EC 1.4.3.21). Catalysed by primary-amine oxidase: B7495_16660.
- Glycine <=> L-Allothreonine. L-Allothreonine <=> Glycine + Acetaldehyde (R06171, EC 4.1.2.48). Catalysed by threonine aldolase: B7495_16585.
- L-Threonine => 2-Oxobutanoate. L-Threonine <=> 2-Oxobutanoate + Ammonia (R00996, EC 4.3.1.19). Catalysed by threonine dehydratase: B7495_11640.
- L-Serine => L-Cysteine. L-Serine + Hydrogen sulfide <=> L-Cysteine + H2O (R00891, EC 4.2.1.22). Catalysed by cystathionine beta-synthase: B7495_01645.
- L-Serine => L-Tryptophan. L-Serine + Indoleglycerol phosphate <=> L-Tryptophan + D-Glyceraldehyde 3-phosphate + H2O (R02722, EC 4.2.1.20). Catalysed by tryptophan synthase alpha chain: B7495_08940; tryptophan synthase beta chain: trpB (B7495_08945).
- D-Glycerate => 2-Phospho-D-glycerate. D-Glycerate + ATP <=> 2-Phospho-D-glycerate + ADP (R08572, EC 2.7.1.165). Catalysed by glycerate 2-kinase: B7495_01970.
- 2-Phospho-D-glycerate <=> 3-Phospho-D-glycerate (R01518, EC 5.4.2.11). Catalysed by 2,3-bisphosphoglycerate-dependent phosphoglycerate mutase: B7495_13620, B7495_16360.

Modules complete in this genome
- Serine biosynthesis, glycerate-3P => serine (M00020)
- Threonine biosynthesis, aspartate => homoserine => threonine (M00018)
- Glycine cleavage system (M00621)
